# Bacterial secretion system - Mycoplasmopsis columbina
KEGG pathway mcom03070
Organism: Mycoplasmopsis columbina (Prokaryotes > Bacteria > Mycoplasmatota > Mycoplasmopsis)
Projected from a reference pathway through KEGG orthologs, so not all of it need apply to this organism.
Only part of this genome's gene assignments is listed here.
Class: Environmental Information Processing > Membrane transport

Gram-negative bacteria secrete a wide range of proteins whose functions include biogenesis of organelles, such as pilli and flagella, nutrient acquisition, virulence, and efflux of drugs and other toxins. Six distinct secretion systems have been shown to mediate protein export through the inner and outer membranes of Gram-negative bacteria. These pathways are highly conserved throughout the Gram-negative bacterial species. In Gram-positive bacteria, secreted proteins are commonly translocated across the single membrane by the Sec pathway or the two-arginine (Tat) pathway.

Genes:
  secA (NCTC10178_00404): preprotein translocase subunit SecA [K03070; EC 7.4.2.8]
  secG (NCTC10178_00585): preprotein translocase subunit SecG [K03075]
  secY (NCTC10178_00185): preprotein translocase subunit SecY [K03076]
  srp54 (NCTC10178_00091): signal recognition particle subunit SRP54 [K03106; EC 3.6.5.4]
  ftsY (NCTC10178_00428): fused signal recognition particle receptor [K03110]
  secDF (NCTC10178_00537): SecD/SecF fusion protein [K12257]
